Receptor: RAMP3
Organism: Sus scrofa
Protein name: Receptor activity-modifying protein 3

Ligands in cell-cell communication lists:
- ADM (Pro-adrenomedullin): listed by ConnectomeDB2025; inferred from the human pair; PMID 12565884, 14712479, 15692146, 27013657, 30139742
- ADM2: listed by ConnectomeDB2025; inferred from the human pair; PMID 30139742
- CRSP-2: listed by ConnectomeDB2025; inferred from the human pair; PMID 15692146, 18599553, 26423127
- IAPP (Islet amyloid polypeptide (Fragment)): listed by ConnectomeDB2025; inferred from the human pair; PMID 25409149